Fatty acid beta-oxidation in Amycolatopsis acidicola

Class: Lipid metabolism. Proteins placed by automatic annotation (unreviewed entries).

Member: 3-hydroxyacyl-CoA dehydrogenase (EC 1.1.1.35). Genes: FPZ12_034875 (A0A5N0UTJ8), FPZ12_028680 (A0A5N0UVR0)
  a (3S)-3-hydroxyacyl-CoA + NAD(+) = a 3-oxoacyl-CoA + NADH + H(+) [RHEA:22432]
Other members. Genes: FPZ12_039155 (A0A5N0UNG1), FPZ12_019860 (A0A5N0V3N7)
